Pathway: Endocytosis - Chelonoidis abingdonii (Abingdon island giant tortoise)
KEGG pathway cabi04144
Organism: Chelonoidis abingdonii (Abingdon island giant tortoise) (Eukaryotes > Animals > Reptiles > Testudines)
Genes are placed on KEGG's reference pathway by orthology. The organism may not use every step.
Class: Cellular Processes > Transport and catabolism

Interactions and regulation (reference wiring, genes placed by orthology)
- Key: -> activation, -| inhibition, => induced expression, =| repressed expression, --- binding, -+- dissociation, ..> indirect effect, -/- lost interaction, ... state change.
- TGFBR1/TGFBR2/116832884 [TGFBR2] phosphorylates SMAD2/SMAD3
- the complex of SH3KBP1 + SH3GL1 group (SH3GL1, SH3GL2, SH3GL3, SH3GLB1, SH3GLB2) + CBL/CBLB --- EGFR group (EGFR, PDGFRA, FGFR2, FGFR3, FGFR4, IGF1R, 116826290 [FGFR3])
- the complex of EPN2/EPN3/EPN1 + EPS15/EPS15L1 --- EGFR group
- the complex of CLTA group (CLTA, CLTB, CLTC, 116815918 [CLTC]) + AP2A1 group (AP2A1, AP2A2, AP2B1, AP2M1, AP2S1) --- 116831145 [EHD2]
- CBL group (CBL, CBLB, NEDD4, NEDD4L, MDM2, TRAF6, RNF41, ITCH, SMURF1, SMURF2, WWP1) ubiquitinates EGFR group
- the complex of LDLRAP1/116821789 [LDLRAP1] + DAB2 --- LDLR
- The complex of GRK7 group (GRK7, GRK3, GRK2, GRK5, GRK4, GRK6, 116833195 [GRK1_7], 116821421 [GRK4_5_6]) + ARRB1/ARRB2 phosphorylates CXCR4 group (CXCR4, 116838175 [CCR5], 116838177 [CCR5], 116815802 [CXCR2])
- RHOA/116818892 [RHOA] --- IL2RA/IL2RB/IL2RG
- SRC phosphorylates CAV1/CAV2/CAV3
- EHD3 --- RBSN
- RBSN --- RAB4A; EHD1
- RAB4A --- RUFY1/RUFY2
- EHD1 --- RAB11FIP5/RAB11FIP1/RAB11FIP2
- RAB11FIP5/RAB11FIP1/RAB11FIP2 --- RAB11A/RAB11B/116831823 [RAB11A]
- VPS45 --- RBSN
- CHMP5 --- VPS4A/VPS4B
- VPS4A/VPS4B --- VTA1
- CHMP7 --- CHMP4B/CHMP4C
- CHMP4B/CHMP4C --- PDCD6IP
- CHMP1A/CHMP1B --- the complex of VPS4A/VPS4B + VTA1; CHMP2A/CHMP2B
- HGS --- STAM/STAM2
- MVB12B/MVB12A --- PDCD6IP

Genes
- PIP5K1C (116821496): phosphatidylinositol 4-phosphate 5-kinase type-1 gamma isoform X1 [K00889; EC 2.7.1.68]
- PIP5K1A (116825342): phosphatidylinositol 4-phosphate 5-kinase type-1 alpha isoform X1 [K00889; EC 2.7.1.68]
- PIP5K1B (116837440): phosphatidylinositol 4-phosphate 5-kinase type-1 beta isoform X1 [K00889; EC 2.7.1.68]
- GRK7 (116816433): rhodopsin kinase GRK7 [K00909; EC 2.7.11.14]
- 116833195: rhodopsin kinase GRK1-like [K00909; EC 2.7.11.14]
- GRK3 (116818695): G protein-coupled receptor kinase 3 isoform X1 [K00910; EC 2.7.11.15]
- GRK2 (116833414): beta-adrenergic receptor kinase 1 [K00910; EC 2.7.11.15]
- PLD2 (116822702): phospholipase D2 [K01115; EC 3.1.4.4]
- PLD1 (116826742): phospholipase D1 isoform X1 [K01115; EC 3.1.4.4]
- DNM3 (116816296): LOW QUALITY PROTEIN: dynamin-3 [K01528; EC 3.6.5.5]
- DNM1 (116835213): dynamin-1 isoform X1 [K01528; EC 3.6.5.5]
- HRAS (116820748): GTPase HRas [K02833]
- TRAF6 (116839265): TNF receptor-associated factor 6 [K03175; EC 2.3.2.27]
- 116831862: heat shock 70 kDa protein II-like [K03283]
- HSPA8 (116837724): heat shock cognate 71 kDa protein [K03283]
- 116837960: heat shock 70 kDa protein II-like [K03283]
- 116838175: C-C chemokine receptor type 5-like [K04180]
- 116838177: LOW QUALITY PROTEIN: C-C chemokine receptor type 5-like [K04180]
- CXCR4 (116825876): C-X-C chemokine receptor type 4 [K04189]
- PARD3 (116823558): partitioning defective 3 homolog isoform X1 [K04237]
- EGFR (116832636): epidermal growth factor receptor isoform X1 [K04361; EC 2.7.10.1]
- PDGFRA (116821225): platelet-derived growth factor receptor alpha isoform X1 [K04363; EC 2.7.10.1]
- TGFBR2 (116827024): TGF-beta receptor type-2 isoform X1 [K04388; EC 2.7.11.30]
- 116832884: TGF-beta receptor type-2-like [K04388; EC 2.7.11.30]
- CDC42 (116817598): cell division control protein 42 homolog isoform X1 [K04393]
- ARRB1 (116820528): beta-arrestin-1 [K04439]
- ARRB2 (116822663): LOW QUALITY PROTEIN: beta-arrestin-2 [K04439]
- SMAD2 (116835549): mothers against decapentaplegic homolog 2 isoform X1 [K04500]
- RHOA (116816496): transforming protein RhoA [K04513]
- 116818892: transforming protein RhoA-like [K04513]
- CLTA (116832500): clathrin light chain A isoform X1 [K04644]
- CLTB (116830116): clathrin light chain B isoform X1 [K04645]
- 116815918: clathrin heavy chain 2-like isoform X1 [K04646]
- CLTC (116827411): clathrin heavy chain 1 isoform X1 [K04646]
- TGFBR1 (142045732): TGF-beta receptor type-1 [K04674; EC 2.7.11.30]
- SMURF1 (116817549): E3 ubiquitin-protein ligase SMURF1 [K04678; EC 2.3.2.26]
- SMURF2 (116839551): E3 ubiquitin-protein ligase SMURF2 isoform X1 [K04678; EC 2.3.2.26]
- ZFYVE9 (116817906): zinc finger FYVE domain-containing protein 9 isoform X1 [K04679]
- ZFYVE16 (116818558): zinc finger FYVE domain-containing protein 16 isoform X1 [K04679]
- STAM (116826254): signal transducing adapter molecule 1 [K04705]
- STAM2 (116826775): signal transducing adapter molecule 2 isoform X1 [K04705]
- CBL (116824914): E3 ubiquitin-protein ligase CBL [K04707; EC 2.3.2.27]
- 116815802: C-X-C chemokine receptor type 2-like [K05050]
- IL2RA (116823520): interleukin-2 receptor subunit alpha isoform X1 [K05068]
- IL2RB (116824117): interleukin-2 receptor subunit beta isoform X1 [K05069]
- IL2RG (116833382): cytokine receptor common subunit gamma [K05070]
- IGF1R (116826364): insulin-like growth factor 1 receptor isoform X1 [K05087; EC 2.7.10.1]
- FGFR2 (116822675): fibroblast growth factor receptor 2 isoform X1 [K05093; EC 2.7.10.1]
- FGFR3 (116817612): fibroblast growth factor receptor 3 isoform X1 [K05094; EC 2.7.10.1]
- 116826290: fibroblast growth factor receptor 3-like [K05094; EC 2.7.10.1]
- FGFR4 (116828860): fibroblast growth factor receptor 4 isoform X1 [K05095; EC 2.7.10.1]
- ITCH (116825145): E3 ubiquitin-protein ligase Itchy homolog isoform X1 [K05632; EC 2.3.2.26]
- WWP1 (116828260): NEDD4-like E3 ubiquitin-protein ligase WWP1 isoform X3 [K05633; EC 2.3.2.26]
- SRC (116817358): proto-oncogene tyrosine-protein kinase Src isoform X1 [K05704; EC 2.7.10.2]
- GIT1 (116829752): ARF GTPase-activating protein GIT1 isoform X1 [K05737]
- ARPC5L (116817443): actin-related protein 2/3 complex subunit 5-like protein isoform X1 [K05754]
- ARPC5 (116820469): actin-related protein 2/3 complex subunit 5 [K05754]
- ARPC4 (116835775): actin-related protein 2/3 complex subunit 4 [K05755]
- ARPC3 (116836751): actin-related protein 2/3 complex subunit 3 [K05756]
- ARPC1B (116826316): actin-related protein 2/3 complex subunit 1B [K05757]
- ARPC1A (116826323): actin-related protein 2/3 complex subunit 1A [K05757]
- ARPC2 (116815779): actin-related protein 2/3 complex subunit 2 isoform X1 [K05758]
- PRKCI (116826750): protein kinase C iota type [K06069; EC 2.7.11.13]
- PARD6A (116833726): partitioning defective protein 6 [K06093]
- PARD6G (116837094): partitioning defective protein 6 [K06093]
- PARD6B (116838667): partitioning defective protein 6 [K06093]
- CAV1 (116819238): caveolin-1 isoform X1 [K06278]
- TFRC (116823011): transferrin receptor protein 1 [K06503]
- IGF2R (116832453): cation-independent mannose-6-phosphate receptor [K06564]
- MDM2 (116834452): E3 ubiquitin-protein ligase Mdm2 isoform X1 [K06643; EC 2.3.2.27]
- 116821655: MHC class I antigen [K06751]
- 116821665: MHC class I antigen [K06751]
- 116825567: MHC class I antigen [K06751]
- 116830961: MHC class I antigen [K06751]
- 116833446: MHC class I antigen [K06751]
- 116838520: MHC class I antigen [K06751]
- 116838521: MHC class I antigen [K06751]
- 116839814: MHC class I antigen [K06751]
- RAB35 (116823357): ras-related protein Rab-35 [K07876]
- 116831522: ras-related protein Rab-35-like [K07876]
- RAB4A (116826721): ras-related protein Rab-4A isoform X1 [K07879]
- RAB5A (116816616): ras-related protein Rab-5A isoform X1 [K07887]
- RAB5B (116827766): ras-related protein Rab-5B [K07888]
- RAB5C (116829922): ras-related protein Rab-5C [K07889]
- 116821092: ras-related protein Rab-31-like [K07891]
- RAB22A (116826092): ras-related protein Rab-22A [K07891]
- RAB7A (116837147): ras-related protein Rab-7a [K07897; EC 3.6.5.2]
- RAB8A (116823151): ras-related protein Rab-8A isoform X1 [K07901]
- 116816222: ras-related protein Rab-10-like [K07903]
- RAB10 (116823903): ras-related protein Rab-10 [K07903]
- RAB11A (116816645): ras-related protein Rab-11A [K07904]
- 116831823: ras-related protein Rab-11A-like [K07904]
- RAB11B (116828928): ras-related protein Rab-11B isoform X1 [K07905]
- ARF1 (116838302): ADP-ribosylation factor 1 [K07937]
- 116840153: ADP-ribosylation factor 2 [K07937]
- ARF3 (116827793): ADP-ribosylation factor 3 [K07938]
- ARF4 (116837145): ADP-ribosylation factor 4 [K07939]
- ARF5 (116818762): LOW QUALITY PROTEIN: ADP-ribosylation factor 5 [K07940]
- 116822408: ADP-ribosylation factor 6-like isoform X1 [K07941]
- ARF6 (116828134): ADP-ribosylation factor 6 [K07941]
- 116821421: G protein-coupled receptor kinase 5-like isoform X1 [K08291; EC 2.7.11.16]
- GRK5 (116825070): G protein-coupled receptor kinase 5 isoform X1 [K08291; EC 2.7.11.16]
- GRK4 (116825225): G protein-coupled receptor kinase 4 isoform X1 [K08291; EC 2.7.11.16]
- GRK6 (116833307): G protein-coupled receptor kinase 6 isoform X2 [K08291; EC 2.7.11.16]
- DNAJC6 (116824378): putative tyrosine-protein phosphatase auxilin isoform X1 [K09526]
- 116820314: protein PML-like isoform X2 [K10054; EC 2.3.2.-]
- PML (116820315): protein PML isoform X1 [K10054; EC 2.3.2.-]
- 116826353: F-actin-capping protein subunit alpha-1-like [K10364]
- CAPZA3 (116834152): F-actin-capping protein subunit alpha-3 [K10364]
- CAPZA1 (116837790): F-actin-capping protein subunit alpha-1 [K10364]
- CAPZA2 (116838618): F-actin-capping protein subunit alpha-2 isoform X1 [K10364]
- CAPZB (116824339): F-actin-capping protein subunit beta isoform X1 [K10365]
- KIF5C (116818551): kinesin heavy chain [K10396; EC 5.6.1.3]
- KIF5A (116818848): kinesin heavy chain [K10396; EC 5.6.1.3]
- KIF5B (116835863): kinesin-1 heavy chain isoform X2 [K10396; EC 5.6.1.3]
- NEDD4 (116823217): E3 ubiquitin-protein ligase NEDD4 isoform X1 [K10591; EC 2.3.2.26]
- SH3GL1 (116821415): endophilin-A2 isoform X1 [K11247]
- SH3GL2 (116825805): endophilin-A1 [K11247]
- SH3GL3 (116830940): endophilin-A3 isoform X1 [K11247]
- SH3GLB1 (116824174): endophilin-B1 isoform X1 [K11248]
- AP2A1 (116817983): LOW QUALITY PROTEIN: AP-2 complex subunit alpha-1 [K11824]
- AP2A2 (116828148): AP-2 complex subunit alpha-2 isoform X1 [K11824]
- AP2B1 (116830255): AP-2 complex subunit beta isoform X1 [K11825]
- AP2M1 (116838538): AP-2 complex subunit mu isoform X1 [K11826]
- AP2S1 (116828342): AP-2 complex subunit sigma isoform X1 [K11827]
- USP8 (116830922): ubiquitin carboxyl-terminal hydrolase 8 isoform X1 [K11839; EC 3.4.19.12]
- STAMBP (116821206): STAM-binding protein isoform X1 [K11866; EC 3.4.19.12]
- RNF41 (116827763): E3 ubiquitin-protein ligase NRDP1 [K11981; EC 2.3.2.27]
- HGS (116835894): hepatocyte growth factor-regulated tyrosine kinase substrate isoform X1 [K12182]
- TSG101 (116816353): tumor susceptibility gene 101 protein isoform X1 [K12183]
- VPS28 (116825872): vacuolar protein sorting-associated protein 28 homolog [K12184]
- VPS37D (116818748): vacuolar protein sorting-associated protein 37D isoform X1 [K12185]
- VPS37A (116818833): vacuolar protein sorting-associated protein 37A isoform X1 [K12185]
- VPS37C (116830861): vacuolar protein sorting-associated protein 37C isoform X1 [K12185]
- VPS37B (116836797): vacuolar protein sorting-associated protein 37B isoform X1 [K12185]
- MVB12B (116818391): multivesicular body subunit 12B [K12186]
- MVB12A (116825769): multivesicular body subunit 12A [K12186]
- SNF8 (116831447): vacuolar-sorting protein SNF8 [K12188]
- VPS25 (116820355): vacuolar protein-sorting-associated protein 25 [K12189]
- VPS36 (116833576): vacuolar protein-sorting-associated protein 36 isoform X1 [K12190]
- CHMP2A (116819915): charged multivesicular body protein 2a [K12191]
- CHMP2B (116820723): charged multivesicular body protein 2b [K12192]
- CHMP4B (116832529): charged multivesicular body protein 4b [K12194]
- 116819679: charged multivesicular body protein 6-like [K12195]
- CHMP6 (116834880): charged multivesicular body protein 6 [K12195]
- VPS4A (116819567): vacuolar protein sorting-associated protein 4A [K12196]
- VPS4B (116832015): vacuolar protein sorting-associated protein 4B isoform X1 [K12196]
- CHMP1A (116815664): charged multivesicular body protein 1a isoform X1 [K12197]
- CHMP1B (116834709): LOW QUALITY PROTEIN: charged multivesicular body protein 1b [K12197]
- CHMP5 (116816389): charged multivesicular body protein 5 [K12198]
- VTA1 (116833447): vacuolar protein sorting-associated protein VTA1 homolog [K12199]
- PDCD6IP (116835707): programmed cell death 6-interacting protein isoform X1 [K12200]
- 116831145: EH domain-containing protein 2-like [K12469]
- SH3KBP1 (116823447): SH3 domain-containing kinase-binding protein 1 isoform X1 [K12470]
- EPN2 (116814803): epsin-2 isoform X1 [K12471]
- EPN3 (116827525): epsin-3 isoform X1 [K12471]
- EPN1 (116832315): epsin-1 isoform X1 [K12471]
- EPS15 (116817359): epidermal growth factor receptor substrate 15 isoform X1 [K12472]
- EPS15L1 (116823144): epidermal growth factor receptor substrate 15-like 1 isoform X1 [K12472]
- LDLR (116824825): low-density lipoprotein receptor isoform X1 [K12473]
- 116821789: low density lipoprotein receptor adapter protein 1-A-like isoform X1 [K12474]
- LDLRAP1 (116830193): LOW QUALITY PROTEIN: low density lipoprotein receptor adapter protein 1 [K12474]
- DAB2 (116820523): disabled homolog 2 isoform X1 [K12475]
- EHD3 (116835404): EH domain-containing protein 3 isoform X1 [K12476]
- EHD4 (116832806): EH domain-containing protein 4 [K12477]
- EEA1 (116816112): early endosome antigen 1 isoform X1 [K12478]
- VPS45 (116831871): vacuolar protein sorting-associated protein 45 isoform X1 [K12479]
- RABEP1 (116828622): rab GTPase-binding effector protein 1 isoform X1 [K12480]
- RBSN (116827073): rabenosyn-5 [K12481]
- RUFY1 (116820066): RUN and FYVE domain-containing protein 1 isoform X1 [K12482]
- RUFY2 (116833615): RUN and FYVE domain-containing protein 2 isoform X1 [K12482]
- EHD1 (116835171): EH domain-containing protein 1 [K12483]
- RAB11FIP5 (116815993): rab11 family-interacting protein 5 isoform X1 [K12484]
- RAB11FIP1 (116821091): rab11 family-interacting protein 1 [K12484]
- RAB11FIP2 (116825080): rab11 family-interacting protein 2 [K12484]
- RAB11FIP3 (116836038): rab11 family-interacting protein 3 isoform X1 [K12485]
- RAB11FIP4 (116839571): rab11 family-interacting protein 4 isoform X1 [K12485]
- SMAP2 (116837865): stromal membrane-associated protein 2 isoform X1 [K12486]
- SMAP1 (116838965): LOW QUALITY PROTEIN: stromal membrane-associated protein 1 [K12486]
- GIT2 (116839484): ARF GTPase-activating protein GIT2 isoform X1 [K12487]
- ASAP1 (116814935): arf-GAP with SH3 domain, ANK repeat and PH domain-containing protein 1 isoform X1 [K12488]
- 116816900: arf-GAP with SH3 domain, ANK repeat and PH domain-containing protein 2-like [K12488]
- ASAP2 (116833588): arf-GAP with SH3 domain, ANK repeat and PH domain-containing protein 2 isoform X1 [K12488]
- ASAP3 (116837940): arf-GAP with SH3 domain, ANK repeat and PH domain-containing protein 3 [K12488]
- ACAP3 (116824605): arf-GAP with coiled-coil, ANK repeat and PH domain-containing protein 3 isoform X1 [K12489]
- ACAP2 (116828963): arf-GAP with coiled-coil, ANK repeat and PH domain-containing protein 2 isoform X1 [K12489]
- ACAP1 (116833189): LOW QUALITY PROTEIN: arf-GAP with coiled-coil, ANK repeat and PH domain-containing protein 1 [K12489]
- ARAP3 (116820887): arf-GAP with Rho-GAP domain, ANK repeat and PH domain-containing protein 3 [K12490]
- AGAP3 (116834492): arf-GAP with GTPase, ANK repeat and PH domain-containing protein 3 [K12491]
- AGAP1 (116836451): arf-GAP with GTPase, ANK repeat and PH domain-containing protein 1 [K12491]
- ARFGAP1 (116816774): ADP-ribosylation factor GTPase-activating protein 1 isoform X1 [K12492]
- ARFGAP3 (116814697): ADP-ribosylation factor GTPase-activating protein 3 isoform X1 [K12493]
- ARFGAP2 (116825870): ADP-ribosylation factor GTPase-activating protein 2 isoform X1 [K12493]
- PSD3 (116815290): PH and SEC7 domain-containing protein 3 isoform X1 [K12494]
- PSD (116823602): PH and SEC7 domain-containing protein 1 [K12494]
- PSD4 (116830703): PH and SEC7 domain-containing protein 4 [K12494]
- PSD2 (116837409): PH and SEC7 domain-containing protein 2 isoform X1 [K12494]
- IQSEC3 (116815591): LOW QUALITY PROTEIN: IQ motif and SEC7 domain-containing protein 3 [K12495]
- IQSEC2 (116818907): LOW QUALITY PROTEIN: IQ motif and SEC7 domain-containing protein 2 [K12495]
- IQSEC1 (116839605): IQ motif and SEC7 domain-containing protein 1-like isoform X1 [K12495]
- AMPH (116834755): amphiphysin isoform X1 [K12562]
- BIN1 (116839282): myc box-dependent-interacting protein 1 isoform X1 [K12562]
- CAV2 (116819239): caveolin-2 [K12958]
- CAV3 (116827028): caveolin-3 [K12959]
- NEDD4L (116822705): E3 ubiquitin-protein ligase NEDD4-like [K13305; EC 2.3.2.26]
- PIP5KL1 (116835151): phosphatidylinositol 4-phosphate 5-kinase-like protein 1 [K13712; EC 2.7.1.68]
- CHMP7 (116836888): charged multivesicular body protein 7 isoform X1 [K15053]
- 116838795: actin-related protein 2-B-like [K17260]
- ACTR2 (116840133): actin-related protein 2 isoform X1 [K17260]
- AGAP2 (116828542): arf-GAP with GTPase, ANK repeat and PH domain-containing protein 2 isoform X1 [K17848]
- SNX2 (116831034): sorting nexin-2 isoform X1 [K17917]
- SNX1 (116831281): sorting nexin-1 [K17917]
- SNX12 (116822918): sorting nexin-12 [K17918]
- SNX3 (116825555): sorting nexin-3 [K17918]
- SNX4 (116832881): sorting nexin-4 [K17919]
- SNX6 (116831545): sorting nexin-6 [K17920]
- SNX5 (116834043): sorting nexin-5 isoform X1 [K17920]
- SNX32 (116838794): sorting nexin-32 isoform X1 [K17920]
- ARAP1 (116832059): arf-GAP with Rho-GAP domain, ANK repeat and PH domain-containing protein 1 isoform X1 [K18439]
- ARAP2 (116820157): arf-GAP with Rho-GAP domain, ANK repeat and PH domain-containing protein 2-like [K18440]
- CYTH4 (116824113): cytohesin-4 isoform X1 [K18441]
- 116834901: formin-2-like [K18441]
- CYTH1 (116835883): cytohesin-1 isoform X1 [K18441]
- CYTH3 (116837608): cytohesin-3 [K18441]
- ARFGEF2 (116817353): LOW QUALITY PROTEIN: brefeldin A-inhibited guanine nucleotide-exchange protein 2 [K18442]
- ARFGEF1 (116839227): brefeldin A-inhibited guanine nucleotide-exchange protein 1 isoform X1 [K18442]
- GBF1 (116823598): Golgi-specific brefeldin A-resistance guanine nucleotide exchange factor 1 isoform X1 [K18443]
- WASHC1 (116815579): WASH complex subunit 1 [K18461]
- WASHC2C (116834951): WASH complex subunit 2C isoform X1 [K18462]
- WASHC3 (116825725): WASH complex subunit 3 isoform X1 [K18463]
- WASHC5 (116826538): WASH complex subunit 5 isoform X1 [K18464]
- WASHC4 (116828796): WASH complex subunit 4 isoform X1 [K18465]
- VPS26A (116833606): vacuolar protein sorting-associated protein 26A isoform X1 [K18466]
- VPS26B (116837730): vacuolar protein sorting-associated protein 26B [K18466]
- 116824316: vacuolar protein sorting-associated protein 29 isoform X1 [K18467]
- VPS29 (116836758): vacuolar protein sorting-associated protein 29 isoform X1 [K18467]
- VPS35 (116823494): vacuolar protein sorting-associated protein 35 [K18468]
- 116817569: actin-related protein 3 [K18584]
- ACTR3 (116826776): actin-related protein 3 [K18584]
- PRKCZ (116826670): protein kinase C zeta type isoform X5 [K18952; EC 2.7.11.13]
- SPART (116824704): spartin [K19366]
- SPG21 (116816634): maspardin [K19367]
- ZFYVE27 (116822799): protrudin [K19368]
- WIPF3 (116821563): WAS/WASL-interacting protein family member 3 isoform X1 [K19475]
- WIPF1 (116827205): WAS/WASL-interacting protein family member 1 [K19475]
- WIPF2 (116829874): WAS/WASL-interacting protein family member 2 isoform X1 [K19475]
- IST1 (116838681): IST1 homolog isoform X1 [K19476]
- SH3GLB2 (116835200): endophilin-B2 isoform X1 [K21269]
- CBLB (116816526): E3 ubiquitin-protein ligase CBL-B isoform X3 [K22517; EC 2.3.2.27]
- DNM2 (116824828): dynamin-2 isoform X1 [K23484; EC 3.6.5.5]
- SMAD3 (116815741): mothers against decapentaplegic homolog 3 [K23605]
- WASL (116818134): neural Wiskott-Aldrich syndrome protein isoform X1 [K23612]
- CHMP4C (116828747): charged multivesicular body protein 4c [K24782]
